MapMan bin: Amino acid metabolism > biosynthesis > aspartate family > aspartate-derived amino acids > isoleucine > valine/leucine/isoleucine aminotransferase
Species: Vaccinium macrocarpon
Database: MapMan bin assignment (PLAZA 5.0)
Identifier: 4.1.2.2.8.6
Parent bin: Amino acid metabolism > biosynthesis > aspartate family > aspartate-derived amino acids > isoleucine

Genes assigned to this bin (2):
- vmacro06402
- vmacro16487
